Galactose metabolism in Gallibacterium genomosp. 2

Class: Carbohydrate metabolism. Proteins placed by automatic annotation (unreviewed entries).

Member: galactokinase (EC 2.7.1.6). Genes: galK (P375_08575, A0A0A2XJX8)
  alpha-D-galactose + ATP = alpha-D-galactose 1-phosphate + ADP + H(+) [RHEA:13553]
Member: UDP-glucose--hexose-1-phosphate uridylyltransferase (EC 2.7.7.12). Genes: P375_08570 (A0A0A2Y080)
  alpha-D-galactose 1-phosphate + UDP-alpha-D-glucose = alpha-D-glucose 1-phosphate + UDP-alpha-D-galactose [RHEA:13989]
Member: UDP-glucose 4-epimerase (EC 5.1.3.2). Genes: P375_06220 (A0A0A2XNZ0)
  UDP-alpha-D-glucose = UDP-alpha-D-galactose [RHEA:22168]
